L-homocysteine biosynthesis in Pleomassaria siparia CBS 279.74

Class: Amino-acid biosynthesis. Proteins placed by automatic annotation (unreviewed entries).

Sub-pathway: L-homocysteine from S-adenosyl-L-homocysteine
Step 1 of 1: adenosylhomocysteinase (EC 3.13.2.1). Genes: K504DRAFT_449499 (A0A6G1JV62)
  S-adenosyl-L-homocysteine + H2O = L-homocysteine + adenosine [RHEA:21708]
